Organism: Mus musculus (translated from human by orthology)
Evidence: text mining, prediction, high-throughput screens or automatic expansion of pathway diagrams; not curated as such by hand

Text-mined or predicted regulation:
1. Ctcf (Transcriptional repressor CTCF) regulates transcription of [this gene product] [PAZAR, DoRothEA confidence D; PMID 20219941, 21795385]
2. Cebpa (CCAAT/enhancer-binding protein alpha) regulates transcription of [this gene product] [PAZAR, DoRothEA confidence D; PMID 20219941]
3. Hnf4a (Hepatocyte nuclear factor 4-alpha) regulates transcription of [this gene product] [PAZAR, DoRothEA confidence D; PMID 21646355]
4. Tal1 (T-cell acute lymphocytic leukemia protein 1 homolog) regulates transcription of [this gene product] [PAZAR, DoRothEA confidence D; PMID 21795385]
5. Tp53 (Cellular tumor antigen p53) regulates transcription of [this gene product] [PAZAR, DoRothEA confidence D; PMID 21394211]
6. Transcription factors without a cited paper, each regulates transcription of [this gene product]: Clock, Eomes, Hsf1, Lef1, Nme2, Pax8, Smad4, Snai2, Tp63 [ReMap, DoRothEA confidence D]; Egr1, Esr1, Fos, Foxa1, Gata3, Runx1, Sox2, Stat1, Vdr [PAZAR, DoRothEA confidence D]; Mbd2 [HOCOMOCO, ReMap, DoRothEA confidence C]; Prdm14 [PAZAR, ReMap, DoRothEA confidence B]; Tfap2c [JASPAR, PAZAR, DoRothEA confidence C]

Target: Ajap1
Identifier: A2ALI5
Protein name: Adherens junction-associated protein 1